Receptor: A0A3L6FFF7
Organism: Zea mays

Ligands in cell-cell communication lists:
A0A3L6DV89: listed by PlantPhoneDB; from orthologs
A0A3L6EKU3: listed by PlantPhoneDB; from orthologs
A0A3L6FFX6: listed by PlantPhoneDB; from orthologs
B4FBF2: listed by PlantPhoneDB; from orthologs
C0P789: listed by PlantPhoneDB; from orthologs
LOC100273350: listed by PlantPhoneDB; from orthologs
lac4: listed by PlantPhoneDB; from orthologs